# Steroid biosynthesis - Oncorhynchus kisutch (coho salmon)
KEGG pathway oki00100
Organism: Oncorhynchus kisutch (coho salmon) (Eukaryotes > Animals > Fishes > other Teleostei)
The steps and any description are KEGG's general ones. This genome's genes are matched to them by orthology.
Class: Metabolism > Lipid metabolism

Cholesterol biosynthesis, FPP => cholesterol (module M00101, complete in this genome):
1. trans,trans-Farnesyl diphosphate => Presqualene diphosphate. 2 trans,trans-Farnesyl diphosphate <=> Diphosphate + Presqualene diphosphate (R00702, EC 2.5.1.21). Catalysed by farnesyl-diphosphate farnesyltransferase: fdft1 (109866390).
2. Presqualene diphosphate => Squalene. Presqualene diphosphate + NADPH + H+ <=> Diphosphate + Squalene + NADP+ (R02872, EC 2.5.1.21). Catalysed by farnesyl-diphosphate farnesyltransferase: fdft1.
3. Squalene => (S)-2,3-Epoxysqualene. Squalene + Oxygen + [Reduced NADPH---hemoprotein reductase] <=> (S)-2,3-Epoxysqualene + [Oxidized NADPH---hemoprotein reductase] + H2O (R02874, EC 1.14.14.17). Catalysed by squalene monooxygenase: 109901053, 109901880.
4. (S)-2,3-Epoxysqualene <=> Lanosterol (R03199, EC 5.4.99.7). Catalysed by lanosterol synthase: lss (109871110).
5. Lanosterol => 4,4-Dimethyl-5alpha-cholesta-8,14,24-trien-3beta-ol. Lanosterol + 3 [Reduced NADPH---hemoprotein reductase] + 3 Oxygen <=> 4,4-Dimethyl-5alpha-cholesta-8,14,24-trien-3beta-ol + Formate + 3 [Oxidized NADPH---hemoprotein reductase] + 4 H2O (R05640, EC 1.14.14.154). Catalysed by sterol 14alpha-demethylase: 109903549, 109907429.
6. 4,4-Dimethyl-5alpha-cholesta-8,14,24-trien-3beta-ol => 14-Demethyllanosterol. 14-Demethyllanosterol + NADP+ <=> 4,4-Dimethyl-5alpha-cholesta-8,14,24-trien-3beta-ol + NADPH + H+ (R05639, EC 1.3.1.70). Catalysed by Delta14-sterol reductase: tm7sf2 (109873196); Delta14-sterol reductase (lamin-B receptor): 109866178, lbr (109900791).
7. 14-Demethyllanosterol => 4alpha-Methylzymosterol-4-carboxylate. 14-Demethyllanosterol + 6 Ferrocytochrome b5 + 3 Oxygen + 6 H+ <=> 4alpha-Methylzymosterol-4-carboxylate + 6 Ferricytochrome b5 + 4 H2O (R07509, EC 1.14.18.9). Catalysed by methylsterol monooxygenase: 116360596, 116362186.
8. 4alpha-Methylzymosterol-4-carboxylate => 3-Keto-4-methylzymosterol. 4alpha-Methylzymosterol-4-carboxylate + NADP+ <=> 3-Keto-4-methylzymosterol + NADPH + H+ + CO2 (R07494, EC 1.1.1.170). Catalysed by sterol-4alpha-carboxylate 3-dehydrogenase (decarboxylating): 109865008, nsdhl (109904962).
9. 3-Keto-4-methylzymosterol => 4alpha-Methylzymosterol. 3-Keto-4-methylzymosterol + NADPH + H+ <=> 4alpha-Methylzymosterol + NADP+ (R07495, EC 1.1.1.270). Catalysed by 17beta-estradiol 17-dehydrogenase / 3beta-hydroxysteroid 3-dehydrogenase: hsd17b7 (109875116).
10. 4alpha-Methylzymosterol => 4alpha-Carboxy-5alpha-cholesta-8,24-dien-3beta-ol. 4alpha-Methylzymosterol + 6 Ferrocytochrome b5 + 3 Oxygen + 6 H+ <=> 4alpha-Carboxy-5alpha-cholesta-8,24-dien-3beta-ol + 6 Ferricytochrome b5 + 4 H2O (R12403, EC 1.14.18.9). Catalysed by methylsterol monooxygenase: 116360596, 116362186.
11. 4alpha-Carboxy-5alpha-cholesta-8,24-dien-3beta-ol => Zymosterone. 4alpha-Carboxy-5alpha-cholesta-8,24-dien-3beta-ol + NADP+ <=> Zymosterone + NADPH + H+ + CO2 (R12404, EC 1.1.1.170). Catalysed by sterol-4alpha-carboxylate 3-dehydrogenase (decarboxylating): 109865008, nsdhl.
12. Zymosterone => Zymosterol. Zymosterone + NADPH + H+ <=> Zymosterol + NADP+ (R12405, EC 1.1.1.270). Catalysed by 17beta-estradiol 17-dehydrogenase / 3beta-hydroxysteroid 3-dehydrogenase: hsd17b7.
13. Zymosterol <=> 5alpha-Cholest-8-en-3beta-ol. Zymosterol + NADPH + H+ <=> 5alpha-Cholest-8-en-3beta-ol + NADP+ (R07498, EC 1.3.1.72). Catalysed by Delta24-sterol reductase: dhcr24 (109898003), 109901630.
14. 5alpha-Cholest-8-en-3beta-ol => Lathosterol. Lathosterol <=> 5alpha-Cholest-8-en-3beta-ol (R03353, EC 5.3.3.5). Catalysed by cholestenol Delta-isomerase: ebp (109876223).
15. Lathosterol => 7-Dehydrocholesterol. Lathosterol + 2 Ferrocytochrome b5 + Oxygen + 2 H+ <=> 7-Dehydrocholesterol + 2 Ferricytochrome b5 + 2 H2O (R07215, EC 1.14.19.20). Catalysed by Delta7-sterol 5-desaturase: 109888785, sc5d (109892857).
16. 7-Dehydrocholesterol => Cholesterol. Cholesterol + NAD+ <=> 7-Dehydrocholesterol + NADH + H+ (R01451, EC 1.3.1.21). Catalysed by 7-dehydrocholesterol reductase: 109885858, 109895470. Alternatively: Cholesterol + NADP+ <=> 7-Dehydrocholesterol + NADPH + H+ (R01456, EC 1.3.1.21). Catalysed by 7-dehydrocholesterol reductase: 109885858, 109895470.

Cholecalciferol biosynthesis (module M00103, complete in this genome):
1. 7-Dehydrocholesterol => Vitamin D3. 7-Dehydrocholesterol + hn <=> Vitamin D3 (R03311). Non-enzymatic.
2. Vitamin D3 => Calcidiol. Calcidiol + [Oxidized NADPH---hemoprotein reductase] + H2O <=> Vitamin D3 + [Reduced NADPH---hemoprotein reductase] + Oxygen (R03611, EC 1.14.14.24). Catalysed by vitamin D 25-hydroxylase: cyp2r1 (109874864), 109895334.
3. Calcidiol => Calcitriol. Calcidiol + 2 Reduced adrenal ferredoxin + 2 H+ + Oxygen <=> Calcitriol + Oxidized adrenal ferredoxin + H2O (R03610, EC 1.14.15.18). Catalysed by calcidiol 1-monooxygenase (25-hydroxyvitamin D3 1alpha-hydroxylase): 109882615, 109902824.

Further reactions:
* Obtusifoliol => 4alpha-Methyl-5alpha-ergosta-8,14,24(28)-trien-3beta-ol. Obtusifoliol + 3 [Reduced NADPH---hemoprotein reductase] + 3 Oxygen <=> 4alpha-Methyl-5alpha-ergosta-8,14,24(28)-trien-3beta-ol + Formate + 3 [Oxidized NADPH---hemoprotein reductase] + 4 H2O (R05731, EC 1.14.14.154). Catalysed by sterol 14alpha-demethylase: 109903549, 109907429.
* 4alpha-Methyl-5alpha-ergosta-8,14,24(28)-trien-3beta-ol => 4alpha-Methylfecosterol. 4alpha-Methyl-5alpha-ergosta-8,14,24(28)-trien-3beta-ol + NADPH + H+ <=> 4alpha-Methylfecosterol + NADP+ (R07483, EC 1.3.1.70). Catalysed by Delta14-sterol reductase: tm7sf2.
* 4alpha-Methylfecosterol <=> 24-Methylenelophenol (R07484, EC 5.3.3.5). Catalysed by cholestenol Delta-isomerase: ebp.
* Delta7-Avenasterol => 5-Dehydroavenasterol. Delta7-Avenasterol + 2 Ferrocytochrome b5 + Oxygen + 2 H+ <=> 5-Dehydroavenasterol + 2 Ferricytochrome b5 + 2 H2O (R07486, EC 1.14.19.20). Catalysed by Delta7-sterol 5-desaturase: 109888785, sc5d.
* 5-Dehydroavenasterol <=> Isofucosterol (R07487, EC 1.3.1.21). Catalysed by 7-dehydrocholesterol reductase: 109885858, 109895470.
* Isofucosterol => beta-Sitosterol. Isofucosterol + NADPH + H+ <=> beta-Sitosterol + NADP+ (R07488, EC 1.3.1.-). Catalysed by Delta24-sterol reductase: dhcr24, 109901630.
* Episterol => 5-Dehydroepisterol. Episterol + 2 Ferrocytochrome b5 + Oxygen + 2 H+ <=> 5-Dehydroepisterol + 2 Ferricytochrome b5 + 2 H2O (R07491, EC 1.14.19.20). Catalysed by Delta7-sterol 5-desaturase: 109888785, sc5d.
* 5-Dehydroepisterol <=> 24-Methylenecholesterol (R07492, EC 1.3.1.21). Catalysed by 7-dehydrocholesterol reductase: 109885858, 109895470.
* 24-Methylenecholesterol => Campesterol. 24-Methylenecholesterol + NADPH + H+ <=> Campesterol + NADP+ (R07493, EC 1.3.1.-). Catalysed by Delta24-sterol reductase: dhcr24, 109901630.
* Episterol => 5,7,24(28)-Ergostatrienol. Episterol + 2 Ferrocytochrome b5 + Oxygen + 2 H+ <=> 5,7,24(28)-Ergostatrienol + 2 Ferricytochrome b5 + 2 H2O (R07505). Catalysed by Delta7-sterol 5-desaturase: 109888785, sc5d.
* 24-Methylenecholesterol => 24-epi-Campesterol. 24-Methylenecholesterol + NADPH + H+ <=> 24-epi-Campesterol + NADP+ (R11096, EC 1.3.1.-). Catalysed by Delta24-sterol reductase: dhcr24, 109901630.
* Lanosterol <=> 24,25-Dihydrolanosterol. Lanosterol + NADPH + H+ <=> 24,25-Dihydrolanosterol + NADP+ (R03689, EC 1.3.1.72). Catalysed by Delta24-sterol reductase: dhcr24, 109901630.
* Lanosterol => 4,4-Dimethyl-5alpha-cholesta-8,14,24-trien-3beta-ol. Lanosterol + 6 Reduced ferredoxin + 6 H+ + 3 Oxygen <=> 4,4-Dimethyl-5alpha-cholesta-8,14,24-trien-3beta-ol + Formate + 6 Oxidized ferredoxin + 4 H2O (R12323, EC 1.14.15.36). Catalysed by sterol 14alpha-demethylase: 109903549, 109907429.
* 14-Demethyllanosterol <=> 4,4-Dimethyl-5alpha-cholesta-8-en-3beta-ol. 14-Demethyllanosterol + NADPH + H+ <=> 4,4-Dimethyl-5alpha-cholesta-8-en-3beta-ol + NADP+ (R07499, EC 1.3.1.72). Catalysed by Delta24-sterol reductase: dhcr24, 109901630.
* Zymosterol <=> 5alpha-Cholesta-7,24-dien-3beta-ol (R04804, EC 5.3.3.5). Catalysed by cholestenol Delta-isomerase: ebp.
* 7-Dehydrodesmosterol <=> 7-Dehydrocholesterol. 7-Dehydrodesmosterol + NADPH + H+ <=> 7-Dehydrocholesterol + NADP+ (R07507, EC 1.3.1.72). Catalysed by Delta24-sterol reductase: dhcr24, 109901630.
* Lathosterol <=> 5alpha-Cholesta-7,24-dien-3beta-ol. Lathosterol + NADP+ <=> 5alpha-Cholesta-7,24-dien-3beta-ol + NADPH + H+ (R05703, EC 1.3.1.72). Catalysed by Delta24-sterol reductase: dhcr24, 109901630.
* Cholesterol <=> Desmosterol. Cholesterol + NADP+ <=> Desmosterol + H+ + NADPH (R01457, EC 1.3.1.72). Catalysed by Delta24-sterol reductase: dhcr24, 109901630.
* Cholesterol <=> Cholesterol ester. Acyl-CoA + Cholesterol <=> CoA + Cholesterol ester (R01461, EC 2.3.1.26). Catalysed by sterol O-acyltransferase: soat2 (109880336), 109902629, soat1 (116352802).
* Cholesterol ester => Cholesterol. Cholesterol ester + H2O <=> Cholesterol + Fatty acid (R01462, EC 3.1.1.13). Catalysed by lysosomal acid lipase/cholesteryl ester hydrolase: 109865438, 109870584; bile salt-stimulated lipase: 109868857, cel (109873663).
* Calcidiol => Secalciferol. Calcidiol + 2 Reduced adrenal ferredoxin + 2 H+ + Oxygen <=> Secalciferol + 2 Oxidized adrenal ferredoxin + H2O (R09516, EC 1.14.15.16). Catalysed by vitamin D3 24-hydroxylase: cyp24a1 (109890306), 109891209.
* Calcitriol => Calcitetrol. Calcitriol + 2 Reduced adrenal ferredoxin + 2 H+ + Oxygen <=> Calcitetrol + 2 Oxidized adrenal ferredoxin + H2O (R09515, EC 1.14.15.16). Catalysed by vitamin D3 24-hydroxylase: cyp24a1, 109891209.

Compounds on the reference map, across all species:
Cholesterol; trans,trans-Farnesyl diphosphate; Squalene; (S)-2,3-Epoxysqualene; 7-Dehydrocholesterol; Lathosterol; Calcidiol; Calcitriol; Ergosterol; Lanosterol; beta-Sitosterol; Campesterol; Desmosterol; Cycloartenol; Obtusifoliol; Cycloeucalenol; Cholesterol ester; Presqualene diphosphate; 5alpha-Cholest-8-en-3beta-ol; Fecosterol; 4alpha-Methylzymosterol; 7-Dehydrodesmosterol; 14-Demethyllanosterol; 24,25-Dihydrolanosterol; Zymosterol; 5alpha-Cholesta-7,24-dien-3beta-ol; Ergosta-5,7,22,24(28)-tetraen-3beta-ol; Vitamin D2; Stigmasterol; Vitamin D3; Secalciferol; Brassicasterol; Isofucosterol; 24-Methylidenecycloartanol; 4,4-Dimethyl-5alpha-cholesta-8,14,24-trien-3beta-ol; 4alpha-Methyl-5alpha-ergosta-8,14,24(28)-trien-3beta-ol; 24-Methylenelophenol; 24-Ethylidenelophenol; 4alpha-Methylfecosterol; Episterol; 5-Dehydroepisterol; 24-Methylenecholesterol; Delta7-Avenasterol; 5-Dehydroavenasterol; 4alpha-Methylzymosterol-4-carboxylate; 3-Keto-4-methylzymosterol; 4,4-Dimethyl-5alpha-cholesta-8-en-3beta-ol; Calcitetrol; 24-epi-Campesterol; 4alpha-Carboxy-5alpha-cholesta-8,24-dien-3beta-ol; 3beta-Hydroxy-4beta,14alpha-dimethyl-9beta,19-cyclo-5alpha-ergost-24(24(1))-en-4alpha-carboxylate; 3beta-Hydroxyergosta-7,24(24(1))-dien-4alpha-carboxylate; 4alpha-Carboxy-stigmasta-7,24(24(1))-dien-3beta-ol; Cycloeucalenone; Episterone; Avenastenone; Zymosterone

Modules complete in this genome:
* Cholecalciferol biosynthesis (M00103)
* Cholesterol biosynthesis, FPP => cholesterol (M00101)

Related pathways:
* Primary bile acid biosynthesis; Steroid hormone biosynthesis; Terpenoid backbone biosynthesis
